Methylamine degradation in Kribbella solani

Class: One-carbon metabolism. Proteins placed by automatic annotation (unreviewed entries).

Other members. Genes: HDA44_002209 (A0A841DU71)
